One subsystem of AGORA2 Corynebacteriumruchotii ATCC 14266, a genome-scale metabolic model of Corynebacteriumruchotii ATCC 14266, version 2.01: 15 reactions and 9 genes.
Reactions are grouped by the subsystem they have in other AGORA2 strains.

- 5-Deoxyadenosine + Water -> 5-deoxyribose + Adenine in the cytoplasm. 5-deoxyadenosine nuclosidase, no gene assigned.
- N(2)-acetyl-L-ornithine + 2-Oxoglutarate <-> 2-acetamido-5-oxopentanoate + L-glutamate in the cytoplasm. acetylornithine transaminase (EC 2.6.1.11), encoded by HMPREF0299_RS10330. MetaNetX MNXR30610.
- ATP + L-glutamate -> ADP + L-Glutamate 5-phosphate in the cytoplasm. glutamate 5-kinase (EC 2.7.2.11), encoded by HMPREF0299_RS08540. MetaNetX MNXR32778.
- L-Glutamate 5-phosphate + proton + Nicotinamide adenine dinucleotide phosphate - reduced <-> L-Glutamate 5-semialdehyde + Nicotinamide adenine dinucleotide phosphate + hydrogenphosphate in the cytoplasm. Glutamate-5-semialdehyde dehydrogenase, reversible (EC 1.2.1.41), encoded by HMPREF0299_RS08535. MetaNetX MNXR2454.
- N(2)-acetyl-L-ornithine + L-glutamate <-> N-acetyl-L-glutamate(2-) + Ornithine in the cytoplasm. ornithine transacetylase (EC 2.3.1.35), encoded by HMPREF0299_RS10340. MetaNetX MNXR32051.
- N-acetyl-L-glutamate(2-) + ATP -> N-acetyl-L-gamma-glutamyl phosphate(3-) + ADP in the cytoplasm. acetylglutamate kinase (EC 2.7.2.8), encoded by HMPREF0299_RS10335. MetaNetX MNXR382.
- 4-Guanidinobutanamide + Water -> 4-Guanidinobutanoate + Ammonium in the cytoplasm. amidase (EC 3.5.1.4), encoded by HMPREF0299_RS10880. MetaNetX MNXR81677.
- Water + 2-Phenylacetamide -> Ammonium + phenylacetate in the cytoplasm. amidase (EC 3.5.1.4), encoded by HMPREF0299_RS10880. MetaNetX MNXR81678.
- Acetamide + Water -> Acetate + Ammonium in the cytoplasm. amidase (EC 3.5.1.4), encoded by HMPREF0299_RS10880. MetaNetX MNXR81680.
- Acrylamide + Water -> acrylate + Ammonium in the cytoplasm. amidase (EC 3.5.1.4), encoded by HMPREF0299_RS10880. MetaNetX MNXR81681.
- 5-Methylthioadenosine + Water -> 5-Methylthio-D-ribose + Adenine in the cytoplasm. methylthioadenosine nucleosidase (EC 3.2.2.16), encoded by HMPREF0299_RS03780 and HMPREF0299_RS03780. MetaNetX MNXR3638.
- Nicotinamide adenine dinucleotide phosphate + L-proline <-> 1-Pyrroline-5-carboxylate + 2 proton + Nicotinamide adenine dinucleotide phosphate - reduced in the cytoplasm. L-ProlineNADP+ 5-oxidoreductase (EC 1.5.1.2), encoded by HMPREF0299_RS00880. MetaNetX MNXR7299.
- Nicotinamide adenine dinucleotide + L-proline -> 1-Pyrroline-5-carboxylate + 2 proton + Nicotinamide adenine dinucleotide - reduced in the cytoplasm. L-ProlineNAD+ 5-Oxidoreductase (EC 1.5.1.2, 1.5.99.8), encoded by HMPREF0299_RS00880. Rhea 14108; KEGG R01248; MetaNetX MNXR102303.
- Flavin adenine dinucleotide oxidized + L-proline -> 1-Pyrroline-5-carboxylate + Flavin adenine dinucleotide reduced + proton in the cytoplasm. Proline Dehydrogenase (EC 1.5.-.-, 1.5.99.8), encoded by HMPREF0299_RS12080. KEGG R10507; MetaNetX MNXR103187.
- trans-4-hydroxy-L-proline + Flavin adenine dinucleotide oxidized <-> L-1-Pyrroline-3-hydroxy-5-carboxylate + Flavin adenine dinucleotide reduced + proton in the cytoplasm. Proline dehydrogenase (trans-4-Hydroxy-L-proline) (EC 1.5.99.8), encoded by HMPREF0299_RS12080. MetaNetX MNXR85051.

Subsystem: Arginine and proline metabolism